Endogenous sterols

Organism: Bos taurus
Source: Reactome R-BTA-211976; GO: sterol metabolic process (GO:0016125)

Inferred computationally, by protein orthology, from the curated human pathway; names of forms and residue numbers follow that pathway's proteins.

Evidence (PubMed): 16584116, 16872679, 15102545

Parent pathway: Cytochrome P450 - arranged by substrate type

Steps, following the curated links (steps without a link are placed after those that make their inputs):

(1) CYP21A2 21-hydroxylates PROG
Reaction: NADPH + O2 + P4 + H+ → H2O + 11DCORST + NADP+
Takes place in: cytosol
Enzyme or catalyst: CYP21A2 [endoplasmic reticulum membrane], progesterone 21-hydroxylase activity
Where:
  P4 = progesterone
  11DCORST = 11-deoxycorticosterone
Evidence (PubMed): 3487786, 3038528
Follows, from another pathway: Pregn-5-ene-3,20-dione isomerizes to progesterone (in Mineralocorticoid biosynthesis)

(2) CYP11B2 oxidises 11DCORST to CORST
Reaction: O2 + 11DCORST + 2 NADPH + 2 H+ → CORST + 2 NADP+ + H2O
Takes place in: mitochondrial matrix
Enzyme or catalyst: CYP11B2 (CYP11B1) [mitochondrial inner membrane], steroid 11-beta-monooxygenase activity (EC 1.14.15.4)
Where:
  CORST = corticosterone
Evidence (PubMed): 1741400, 2592361
Followed by: step 3

(3) CYP11B2 18-hydroxylates CORST to 18HCORST
Reaction: O2 + CORST + 2 NADPH + 2 H+ → 18HCORST + 2 NADP+ + H2O
Takes place in: mitochondrial matrix
Enzyme or catalyst: CYP11B2 (CYP11B1) [mitochondrial inner membrane], steroid hydroxylase activity
Where:
  18HCORST = 18-hydroxycorticosterone
Evidence (PubMed): 2592361, 2256920
Followed by: step 4

(4) CYP11B2 oxidises 18HCORST to ALDO
Reaction: 18HCORST + O2 + 2 NADPH + 2 H+ → ALDO + 2 NADP+ + 2 H2O
Takes place in: mitochondrial matrix
Enzyme or catalyst: CYP11B2 (CYP11B1) [mitochondrial inner membrane], steroid hydroxylase activity
Where:
  ALDO = aldosterone
Evidence (PubMed): 2592361, 2256920

(5) CYP46A1 24-hydroxylates CHOL
Reaction: NADPH [cytosol] + O2 [cytosol] + CHOL [endoplasmic reticulum membrane] + H+ [cytosol] → 24OH-CHOL [endoplasmic reticulum membrane] + H2O [cytosol] + NADP+ [cytosol]
Enzyme or catalyst: CYP46A1 [endoplasmic reticulum membrane], cholesterol 24-hydroxylase activity (EC 1.14.14.25)
Where:
  CHOL = cholesterol
  24OH-CHOL = (24S)-24-hydroxycholesterol
Evidence (PubMed): 11969205, 10377398, 14640697

(6) CYP39A1 7-hydroxylates 24OH-CHOL
Reaction: 24OH-CHOL [endoplasmic reticulum membrane] + NADPH [cytosol] + O2 [cytosol] + H+ [cytosol] → H2O [cytosol] + CHOL7a,24(S)DIOL [endoplasmic reticulum membrane] + NADP+ [cytosol]
Enzyme or catalyst: CYP39A1 [endoplasmic reticulum membrane], oxysterol 7-alpha-hydroxylase activity
Where:
  CHOL7a,24(S)DIOL = (24S)-7alpha,24-dihydroxycholesterol
Evidence (PubMed): 10748047
Leads on, in another pathway, to: Cholest-5-ene-3beta,7alpha,24(S)-triol + NAD+ => 4-cholesten-7alpha,24(S)-diol-3-one + NADH + H+ (in Synthesis of bile acids and bile salts via 24-hydroxycholesterol)

(7) CYP51A1 demethylates LAN
Reaction: LAN [endoplasmic reticulum membrane] + 3 NADPH [cytosol] + 3 O2 [cytosol] + 3 H+ [cytosol] → HCOOH [cytosol] + 4 H2O [cytosol] + 4,4DMCHtOL [endoplasmic reticulum membrane] + 3 NADP+ [cytosol]
Enzyme or catalyst: CYP51A1 [endoplasmic reticulum membrane], oxidoreductase activity, acting on paired donors, with incorporation or reduction of molecular oxygen, reduced flavin or flavoprotein as one donor, and incorporation of one atom of oxygen (EC 1.14.14.1)
Where:
  LAN = lanosterol
  HCOOH = formate
  4,4DMCHtOL = 4,4-dimethyl-5alpha-cholesta-8,14,24-trien-3beta-ol
Evidence (PubMed): 8619637, 2007571, 11969204, 3771545, 20149798
Follows, from another pathway: (S)-2,3-epoxysqualene => lanosterol (in Lanosterol biosynthesis)
Leads on, in another pathway, to: 4,4-dimethylcholesta-8(9),14,24-trien-3beta-ol is reduced to 4,4-dimethylcholesta-8(9),24-dien-3beta-ol [LBR] (in Cholesterol biosynthesis via desmosterol (Bloch pathway)); 4,4-dimethylcholesta-8(9),14,24-trien-3beta-ol is reduced to 4,4-dimethylcholesta-8(9),24-dien-3beta-ol [TM7SF2] (in Cholesterol biosynthesis via desmosterol (Bloch pathway)); 4,4-dimethylcholesta-8(9),24-dien-3beta-ol is oxidized to 4-methyl,4-carboxycholesta-8(9),24-dien-3beta-ol (in Cholesterol biosynthesis via desmosterol (Bloch pathway))

(8) CYP4V2 omega-hydroxylates DHA to HDoHE
Reaction: NADPH [cytosol] + DHA [endoplasmic reticulum membrane] + O2 [cytosol] + H+ [cytosol] → H2O [cytosol] + HDoHE [endoplasmic reticulum membrane] + NADP+ [cytosol]
Enzyme or catalyst: CYP4V2 [endoplasmic reticulum membrane], oxidoreductase activity, acting on paired donors, with incorporation or reduction of molecular oxygen, NAD(P)H as one donor, and incorporation of one atom of oxygen (EC 1.14.13)
Where:
  DHA = (4Z,7Z,10Z,13Z,16Z,19Z)-docosahexaenoate
  HDoHE = (4Z,7Z,10Z,13Z,16Z,19Z)-22-hydroxydocosahexaenoate
Evidence (PubMed): 22772592, 19661213, 15042513

(9) CYP1B1 4-hydroxylates EST17b
Reaction: EST17b + NADPH + O2 + H+ → H2O + 4OH-EST17b + NADP+
Takes place in: cytosol
Enzyme or catalyst: CYP1B1 [endoplasmic reticulum membrane], oxidoreductase activity, acting on paired donors, with incorporation or reduction of molecular oxygen, NAD(P)H as one donor, and incorporation of one atom of oxygen (EC 1.14.13)
Activated by: AHR:TCDD:ARNT [nucleoplasm]
Inhibited by: AHRR:ARNT [nucleoplasm]
Where:
  EST17b = 17beta-estradiol
  4OH-EST17b = 4-hydroxy-17beta-estradiol
  AHRR:ARNT = complex of AHRR, ARNT, ARNT2
  ARNT, ARNT2 = any of ARNT, ARNT2
  AHR:TCDD:ARNT = complex of AHR:TCDD, ARNT, ARNT2
  AHR:TCDD = complex of TCDD, AHR
  TCDD = 2,3,7,8-tetrachlorodibenzodioxine
Evidence (PubMed): 11555828

(10) CYP19A1 hydroxylates ANDST to E1
Reaction: ANDST + 3 NADPH + 3 O2 + 4 H+ → HCOOH + 4 H2O + 3 NADP+ + E1 + 4 H+
Takes place in: cytosol
Enzyme or catalyst: CYP19A1 [endoplasmic reticulum membrane], steroid hydroxylase activity
Where:
  ANDST = androst-4-ene-3,17-dione
  E1 = estrone
Evidence (PubMed): 2171939, 8076586
Follows, from another pathway: DHA isomerizes to 4-Androstene3,17-dione (in Androgen biosynthesis); CYP17A1 cleaves 17aHPROG to ANDST (in Androgen biosynthesis)
Leads on, in another pathway, to: HSD17B1 hydrogenates E1 to EST17b (in Estrogen biosynthesis)

(11) CYP7B1 7-hydroxylates 25OH-CHOL
Reaction: NADPH + 25OH-CHOL + O2 + H+ → H2O + CHOL3b,7a,25TRIOL + NADP+
Takes place in: cytosol
Enzyme or catalyst: Cytochrome P450 (CYP7B1 based) [endoplasmic reticulum membrane], oxysterol 7-alpha-hydroxylase activity
Inhibited by: NCOA1,2:RXRA:NR1H4:DCA,CDCA,LCHA [nucleoplasm]
Where:
  25OH-CHOL = 25-hydroxycholesterol
  CHOL3b,7a,25TRIOL = 7alpha,25-dihydroxycholesterol
  Cytochrome P450 (CYP7B1 based) = any of A0A3Q1NAD5, CYP7A1
  NCOA1,2:RXRA:NR1H4:DCA,CDCA,LCHA = complex of NCOA1, RXRA, NR1H4:DCA,CDCA,LCHA, NCOA2
  NR1H4:DCA,CDCA,LCHA = complex of DCA,CDCA,LCHA, NR1H4
  DCA,CDCA,LCHA = any of DCA, CDCA, LCHA
  DCA = deoxycholate
  CDCA = chenodeoxycholate
  LCHA = lithocholate
Evidence (PubMed): 10588945
Follows, from another pathway: FXR binds bile acids (in Recycling of bile acids and salts)

(12) CYP11B1 oxidises 11DCORT
Reaction: 11DCORT + O2 + 2 NADPH + 2 H+ → CORT + 2 NADP+ + H2O
Takes place in: mitochondrial matrix
Enzyme or catalyst: Cytochrome P450 (CYP11B1 based) [mitochondrial inner membrane], steroid 11-beta-monooxygenase activity (EC 1.14.15.4)
Activated by: POMC(138-176) [cytosol]
Where:
  11DCORT = 11-deoxycortisol
  CORT = cortisol
  Cytochrome P450 (CYP11B1 based) = any of Homologues of CYP11B1, CYP11B2 (CYP11B1)
  Homologues of CYP11B1 = any of CYP11B1 (LOC787628), CYP11B1 homologue F1MU47, CYP11B2 (CYP11B1)
Evidence (PubMed): 9536209, 1741400, 2592361

(13) CYP27A1 27-hydroxylates CHOL
Reaction: O2 + CHOL + NADPH + H+ → 27OH-CHOL + NADP+ + H2O
Takes place in: mitochondrial matrix
Enzyme or catalyst: CYP27A1, steroid hydroxylase activity
Where:
  27OH-CHOL = 26-hydroxycholesterol
Evidence (PubMed): 1708392, 10428977

(14) CYP7A1 7-hydroxylates CHOL
Reaction: NADPH [cytosol] + O2 [cytosol] + CHOL [endoplasmic reticulum membrane] + H+ [cytosol] → H2O [cytosol] + NADP+ [cytosol] + 7alpha-hydroxycholesterol [endoplasmic reticulum membrane]
Enzyme or catalyst: Cytochrome P450 (CYP7A1 based) [endoplasmic reticulum membrane], cholesterol 7-alpha-monooxygenase activity (EC 1.14.14.23)
Inhibited by: NCOA1,2:RXRA:NR1H4:DCA,CDCA,LCHA [nucleoplasm]
Where:
  Cytochrome P450 (CYP7A1 based) = any of CYP7A1, A0A3Q1NAD5
Evidence (PubMed): 12093894, 12543708, 2384150
Follows, from another pathway: FXR binds bile acids (in Recycling of bile acids and salts)
Leads on, in another pathway, to: 7alpha-hydroxycholesterol is oxidized and isomerized to 4-cholesten-7alpha-ol-3-one (in Synthesis of bile acids and bile salts via 7alpha-hydroxycholesterol)

(15) CYP11A1 cleaves 20a,22b-DHCHOL
Reaction: O2 [mitochondrial matrix] + 20a,22b-DHCHOL [mitochondrial inner membrane] + 2 CYP11A1:FDXR:FDX1,FDX1L (red.) [mitochondrial matrix] + 2 NADPH [mitochondrial matrix] + 2 H+ [mitochondrial matrix] → ISCAL [mitochondrial matrix] + 2 CYP11A1:FDXR:FDX1,FDX1L (ox.) [mitochondrial matrix] + 2 NADP+ [mitochondrial matrix] + PREG [mitochondrial matrix] + 2 H2O [mitochondrial matrix]
Enzyme or catalyst: CYP11A1:FDXR:FDX1,FDX1L (red.) [mitochondrial matrix], cholesterol monooxygenase (side-chain-cleaving) activity (active unit: CYP11A1) (EC 1.14.15.6)
Where:
  20a,22b-DHCHOL = (20R,22R)-20,22-dihydroxycholesterol
  CYP11A1:FDXR:FDX1,FDX1L (red.) = complex of FDXR, CYP11A1, Reduced Ferredoxin
  Reduced Ferredoxin = any of FDX1 (red.), FDX2 (reduced)
  FDX1 (red.) = complex of FDX1, (2Fe-2S)(1+)
  (2Fe-2S)(1+) = di-mu-sulfido-diiron(1+)
  FDX2 (reduced) = complex of (2Fe-2S)(1+), FDX2
  ISCAL = 4-methylpentanal
  CYP11A1:FDXR:FDX1,FDX1L (ox.) = complex of FDXR, CYP11A1, Oxidized Ferredoxin
  Oxidized Ferredoxin = any of FDX1 (ox.), FDX2 (oxidized)
  FDX1 (ox.) = complex of FDX1, (2Fe-2S)2+
  (2Fe-2S)2+ = di-mu-sulfido-diiron(2+)
  FDX2 (oxidized) = complex of FDX2, (2Fe-2S)2+
  PREG = pregnenolone
Evidence (PubMed): 21636783, 9578606, 3024157
Follows, from another pathway: Oxidation of 22beta-hydroxycholesterol to 20alpha,22beta-hydroxycholesterol (in Pregnenolone biosynthesis)

Genes (26): A0A3Q1NAD5, AHR, AHRR, ARNT, ARNT2, CYP11A1, CYP11B1, CYP19A1, CYP1B1, CYP21A2, CYP27A1, CYP39A1, CYP46A1, CYP4V2, CYP51A1, CYP7A1, F1MU47, FDX1, FDX2, FDXR, LOC787628, NCOA1, NCOA2, NR1H4, POMC, RXRA